Lipoprotein biosynthesis (diacylglyceryl transfer) in Nocardioides euryhalodurans

Class: Protein modification. Proteins placed by automatic annotation (unreviewed entries).

Member: phosphatidylglycerol--prolipoprotein diacylglyceryl transferase (EC 2.5.1.145). Genes: lgt (EXE57_00320, A0A4P7GGF5)
  L-cysteinyl-[prolipoprotein] + a 1,2-diacyl-sn-glycero-3-phospho-(1'-sn-glycerol) = an S-1,2-diacyl-sn-glyceryl-L-cysteinyl-[prolipoprotein] + sn-glycerol 1-phosphate + H(+) [RHEA:56712]
